Organism: Calamus simplicifolius
Source: MapMan bin assignment (PLAZA 5.0)

Subunit alpha (2):
CALSI_Maker00043018, CALSI_Maker00046773

Subunit beta (3):
CALSI_Maker00007356, CALSI_Maker00024652, CALSI_Maker00031507

Accessory subunit (2):
CALSI_Maker00030264, CALSI_Maker00037674

MapMan bin: Vesicle trafficking > post-Golgi trafficking > vesicle tethering > RAB-GTPase membrane association > RAB-GTPase geranylgeranyltransferase (RGT) complex
Identifier: 22.3.4.4.1
Parent bin: Vesicle trafficking > post-Golgi trafficking > vesicle tethering > RAB-GTPase membrane association
Child terms with annotated genes: Vesicle trafficking > post-Golgi trafficking > vesicle tethering > RAB-GTPase membrane association > RAB-GTPase geranylgeranyltransferase (RGT) complex > subunit alpha (2); Vesicle trafficking > post-Golgi trafficking > vesicle tethering > RAB-GTPase membrane association > RAB-GTPase geranylgeranyltransferase (RGT) complex > subunit beta (3); Vesicle trafficking > post-Golgi trafficking > vesicle tethering > RAB-GTPase membrane association > RAB-GTPase geranylgeranyltransferase (RGT) complex > accessory subunit (2)
